Pathway: O-Antigen nucleotide sugar biosynthesis - Yersinia hibernica CFS1934
KEGG pathway yhi00541
Organism: Yersinia hibernica CFS1934 (Prokaryotes > Bacteria > Enterobacteria > Yersinia)
Projected from a reference pathway through KEGG orthologs, so not all of it need apply to this organism.
Class: Metabolism > Glycan biosynthesis and metabolism

[dTDP-D-Fuc4NAc biosynthesis, Glc-1P => dTDP-D-Fuc4NAc (module M01025, complete in this genome)]
1) D-Glucose 1-phosphate => dTDP-glucose. dTTP + D-Glucose 1-phosphate <=> Diphosphate + dTDP-glucose (R02328, EC 2.7.7.24). Catalysed by glucose-1-phosphate thymidylyltransferase: rfbA (D5F51_00925).
2) dTDP-glucose => dTDP-4-oxo-6-deoxy-D-glucose. dTDP-glucose <=> dTDP-4-oxo-6-deoxy-D-glucose + H2O (R06513, EC 4.2.1.46). Catalysed by dTDP-glucose 4,6-dehydratase: D5F51_00920.
3) dTDP-4-oxo-6-deoxy-D-glucose => dTDP-4-amino-4,6-dideoxy-D-galactose. dTDP-4-amino-4,6-dideoxy-D-galactose + 2-Oxoglutarate <=> dTDP-4-oxo-6-deoxy-D-glucose + L-Glutamate (R04438, EC 2.6.1.59). Catalysed by dTDP-4-amino-4,6-dideoxygalactose transaminase: D5F51_00935.
4) dTDP-4-amino-4,6-dideoxy-D-galactose => dTDP-4-acetamido-4,6-dideoxy-alpha-D-galactose. Acetyl-CoA + dTDP-4-amino-4,6-dideoxy-D-galactose <=> CoA + dTDP-4-acetamido-4,6-dideoxy-alpha-D-galactose (R10142, EC 2.3.1.210). Catalysed by dTDP-4-amino-4,6-dideoxy-D-galactose acyltransferase: D5F51_00930.

[GDP-6-deoxy-Tal biosynthesis, GDP-Man => GDP-6-deoxy-Tal (module M01019, complete in this genome)]
1) GDP-mannose => GDP-4-dehydro-6-deoxy-D-mannose. GDP-mannose <=> GDP-4-dehydro-6-deoxy-D-mannose + H2O (R00888, EC 4.2.1.47). Catalysed by GDPmannose 4,6-dehydratase: gmd (D5F51_11760).
2) GDP-4-dehydro-6-deoxy-D-mannose => GDP-6-deoxy-D-talose. GDP-6-deoxy-D-talose + NAD+ <=> GDP-4-dehydro-6-deoxy-D-mannose + NADH + H+ (R03396, EC 1.1.1.135). Catalysed by GDP-6-deoxy-D-talose 4-dehydrogenase: D5F51_11755. Alternatively: GDP-6-deoxy-D-talose + NADP+ <=> GDP-4-dehydro-6-deoxy-D-mannose + NADPH + H+ (R03398, EC 1.1.1.135). Catalysed by GDP-6-deoxy-D-talose 4-dehydrogenase: D5F51_11755.

[UDP-ManNAcA biosynthesis, UDP-GlcNAc => UDP-ManNAcA (module M01014, complete in this genome)]
1) UDP-N-acetyl-alpha-D-glucosamine <=> UDP-N-acetyl-D-mannosamine (R00420, EC 5.1.3.14). Catalysed by UDP-N-acetylglucosamine 2-epimerase (non-hydrolysing): D5F51_00910.
2) UDP-N-acetyl-D-mannosamine => UDP-N-acetyl-D-mannosaminouronate. UDP-N-acetyl-D-mannosamine + 2 NAD+ + H2O <=> UDP-N-acetyl-D-mannosaminouronate + 2 NADH + 2 H+ (R03317, EC 1.1.1.336). Catalysed by UDP-N-acetyl-D-mannosaminuronic acid dehydrogenase: D5F51_00915.

[Further reactions]
UDP-N-acetyl-alpha-D-glucosamine => UDP-2-acetamido-4-dehydro-2,6-dideoxyglucose. UDP-N-acetyl-alpha-D-glucosamine <=> UDP-2-acetamido-4-dehydro-2,6-dideoxyglucose + H2O (R10266, EC 4.2.1.135). Catalysed by UDP-N-acetylglucosamine 4,6-dehydratase: D5F51_13535.
UDP-glucose => UDP-glucuronate. UDP-glucose + H2O + 2 NAD+ <=> UDP-glucuronate + 2 NADH + 2 H+ (R00286, EC 1.1.1.22). Catalysed by UDPglucose 6-dehydrogenase: D5F51_09345.
D-Mannose 1-phosphate <=> GDP-mannose. GTP + D-Mannose 1-phosphate <=> Diphosphate + GDP-mannose (R00885, EC 2.7.7.13). Catalysed by mannose-1-phosphate guanylyltransferase: D5F51_11820.
D-Glucose 1-phosphate <=> UDP-glucose. UTP + D-Glucose 1-phosphate <=> Diphosphate + UDP-glucose (R00289, EC 2.7.7.9). Catalysed by UTP--glucose-1-phosphate uridylyltransferase: galU (D5F51_11735), galU (D5F51_11740).
N-Acetyl-alpha-D-glucosamine 1-phosphate => UDP-N-acetyl-alpha-D-glucosamine. UTP + N-Acetyl-alpha-D-glucosamine 1-phosphate <=> Diphosphate + UDP-N-acetyl-alpha-D-glucosamine (R00416, EC 2.7.7.23). Catalysed by bifunctional UDP-N-acetylglucosamine pyrophosphorylase / glucosamine-1-phosphate N-acetyltransferase: glmU (D5F51_22240).

[Other genes on the map]
galE (D5F51_12540): UDP-glucose 4-epimerase GalE [K01784; EC 5.1.3.2]
galE (D5F51_13525): UDP-glucose 4-epimerase GalE [K01784; EC 5.1.3.2]
D5F51_08835: mannose-6-phosphate isomerase [K01809; EC 5.3.1.8]
D5F51_11815: phosphomannomutase [K01840; EC 5.4.2.8]

[Modules complete in this genome]
CMP-KDO biosynthesis, ribulose-5P => CMP-KDO (M00063)
ADP-LDmanHep biosynthesis, sedoheptulose-7P => ADP-LDmanHep (M00064)
Und-P-alpha-L-Ara4N biosynthesis, UDP-Glc => UDP-L-Ara4FN => Und-P-alpha-L-Ara4N (M00761)
UDP-ManNAcA biosynthesis, UDP-GlcNAc => UDP-ManNAcA (M01014)
dTDP-D-Fuc4NAc biosynthesis, Glc-1P => dTDP-D-Fuc4NAc (M01025)
GDP-6-deoxy-Tal biosynthesis, GDP-Man => GDP-6-deoxy-Tal (M01019)
